CTP biosynthesis via salvage pathway in Pisolithus tinctorius Marx 270

Class: Pyrimidine metabolism. Proteins placed by automatic annotation (unreviewed entries).

Sub-pathway: CTP from cytidine
Step 1 of 3: uridine/cytidine kinase (EC 2.7.1.48). Genes: M404DRAFT_991805 (A0A0C3PZ70)
  cytidine + ATP = CMP + ADP + H(+) [RHEA:24674]
  uridine + ATP = UMP + ADP + H(+) [RHEA:16825]
